Organism: Elusimicrobiota bacterium, genome GCA_023213235.1 (Other_Bacteria); 2 of 9 orthologous groups of one pathway present.

- UbiH, 2-polyprenyl-6-methoxyphenol hydroxylase (COG0654; EC 1.14.13.240): M0D55_08720 (UPT75737.1, 274 aa)
  a 2-(all-trans-polyprenyl)phenol + NADPH + O2 + H(+) = a 3-(all-trans-polyprenyl)benzene-1,2-diol + NADP(+) + H2O
- UbiG, 2-polyprenyl-6-hydroxyphenol methylase (COG2227; EC 2.1.1.222): M0D55_03780 (UPT74846.1, 95 aa), M0D55_05220 (UPT75115.1, 391 aa), M0D55_06080 (UPT75268.1, 206 aa), M0D55_06675 (UPT75367.1, 232 aa), M0D55_06875 (UPT75406.1, 228 aa), M0D55_06935 (UPT75418.1, 307 aa), M0D55_09835 (UPT75932.1, 320 aa), M0D55_12130 (UPT72687.1, 256 aa), M0D55_15510 (UPT73277.1, 162 aa), M0D55_16205 (UPT73399.1, 156 aa), M0D55_17865 (UPT73693.1, 340 aa), M0D55_19520 (UPT73991.1, 190 aa), M0D55_20065 (UPT74086.1, 217 aa), M0D55_20120 (UPT74095.1, 208 aa)
  a 3-(all-trans-polyprenyl)benzene-1,2-diol + S-adenosyl-L-methionine = a 2-methoxy-6-(all-trans-polyprenyl)phenol + S-adenosyl-L-homocysteine + H(+)
Not found in this genome: UbiC (COG3161), UbiA (COG0382), UbiD (COG0043), UbiX (COG0163), AarF (COG0661), COQ7 (COG2941), COQ4 (COG5031)

Pathway or system: Ubiquinone biosynthesis.
